# Methane metabolism - Lactobacillus helsingborgensis
KEGG pathway lhs00680
Organism: Lactobacillus helsingborgensis (Prokaryotes > Bacteria > Bacilli > Lactobacillus)
Genes are placed on KEGG's reference pathway by orthology. The organism may not use every step.
Class: Metabolism > Energy metabolism

Methane is metabolized principally by methanotrophs and methanogens in the global carbon cycle. Methanotrophs consume methane as the only source of carbon, while methanogens produce methane as a metabolic byproduct. Methylotrophs, which are microorganisms that can obtain energy for growth by oxidizing one-carbon compounds, such as methanol and methane, are situated between methanotrophs and methanogens. Methanogens can obtain energy for growth by converting a limited number of substrates to methane under anaerobic conditions. Three types of methanogenic pathways are known: CO2 to methane, methanol to methane, and acetate to methane. Methanogens use 2-mercaptoethanesulfonate (CoM; coenzyme M) as the terminal methyl carrier in methanogenesis and have four enzymes for CoM biosynthesis. Coenzyme B-Coenzyme M heterodisulfide reductase (Hdr), requiring for the final reaction steps of methanogenic pathway, is divided into two types: cytoplasmic HdrABC in most methanogens and membrane-bound HdrED in Methanosarcina species. In methanotrophs and methyltrophs methane is oxidized to form formaldehyde, which is at the diverging point for further oxidation to CO2 for energy source and assimilation for biosynthesis. There are three pathways that convert formaldehyde to C2 or C3 compounds: serine pathway, ribulose monophosphate pathway, and xylulose monophosphate pathway. The first two pathways are found in prokaryotes and the third is found in yeast. As a special case of methylotrophs, various amines can be used as carbon sources in trimethylamine metabolism.

## Formaldehyde assimilation, ribulose monophosphate pathway (module M00345, partly present)
1) D-Ribulose 5-phosphate + Formaldehyde => D-arabino-Hex-3-ulose 6-phosphate. Reaction R05338. No gene is listed for this step.
2) D-arabino-Hex-3-ulose 6-phosphate <=> D-Fructose 6-phosphate (R05339, EC 5.3.1.27). Catalysed by 6-phospho-3-hexuloisomerase: DLD54_03665.
3) D-Fructose 6-phosphate => D-Fructose 1,6-bisphosphate. ATP + D-Fructose 6-phosphate <=> ADP + D-Fructose 1,6-bisphosphate (R00756, EC 2.7.1.11). Catalysed by 6-phosphofructokinase 1: pfkA (DLD54_04180).
4) D-Fructose 1,6-bisphosphate <=> D-Glyceraldehyde 3-phosphate. D-Fructose 1,6-bisphosphate <=> Glycerone phosphate + D-Glyceraldehyde 3-phosphate (R01068, EC 4.1.2.13). Catalysed by fructose-bisphosphate aldolase, class II: fba (DLD54_05875), DLD54_07770.

## Further reactions
- Hydroxypyruvate => D-Glycerate. D-Glycerate + NAD+ <=> Hydroxypyruvate + NADH + H+ (R01388, EC 1.1.1.29). Catalysed by glycerate dehydrogenase: DLD54_01990.
- 2-Phospho-D-glycerate <=> Phosphoenolpyruvate. 2-Phospho-D-glycerate <=> Phosphoenolpyruvate + H2O (R00658, EC 4.2.1.11). Catalysed by enolase 1/2/3: DLD54_05010.
- Acetate <=> Acetyl phosphate. ATP + Acetate <=> ADP + Acetyl phosphate (R00315, EC 2.7.2.1). Catalysed by acetate kinase: DLD54_03515.
- Acetyl phosphate <=> Acetyl-CoA. Acetyl-CoA + Orthophosphate <=> CoA + Acetyl phosphate (R00230, EC 2.3.1.8). Catalysed by phosphate acetyltransferase: pta (DLD54_03330).
- 3-Phospho-D-glycerate => 3-Phosphonooxypyruvate. 3-Phospho-D-glycerate + NAD+ <=> 3-Phosphonooxypyruvate + NADH + H+ (R01513, EC 1.1.1.95). Catalysed by D-3-phosphoglycerate dehydrogenase / 2-oxoglutarate reductase: DLD54_01500.
- 2-Phospho-D-glycerate <=> 3-Phospho-D-glycerate (R01518, EC 5.4.2.11). Catalysed by 2,3-bisphosphoglycerate-dependent phosphoglycerate mutase: DLD54_06490, DLD54_07605.
